Organism: Vibrio ishigakensis. Proteins placed by automatic annotation (unreviewed entries).

Sub-pathway: protein N(6)-(lipoyl)lysine from octanoyl-[acyl-carrier-protein]
Step 1 of 2: lipoyl(octanoyl) transferase (EC 2.3.1.181). Genes: lipB (JCM19231_5571, A0A0B8NQL7)
  octanoyl-[ACP] + L-lysyl-[protein] = N(6)-octanoyl-L-lysyl-[protein] + holo-[ACP] + H(+) [RHEA:17665]
Step 2 of 2: lipoyl synthase (EC 2.8.1.8). Genes: lipA (JCM19231_5570, A0A0B8NKH9)
  [[Fe-S] cluster scaffold protein carrying a second [4Fe-4S](2+) cluster] + N(6)-octanoyl-L-lysyl-[protein] + 2 oxidized [2Fe-2S]-[ferredoxin] + 2 S-adenosyl-L-methionine + 4 H(+) = [[Fe-S] cluster scaffold protein] + N(6)-[(R)-dihydrolipoyl]-L-lysyl-[protein] + 4 Fe(3+) + 2 hydrogen sulfide + 2 5'-deoxyadenosine + 2 L-methionine + 2 reduced [2Fe-2S]-[ferredoxin] [RHEA:16585]

Pathway: protein lipoylation via endogenous pathway (protein modification) in Vibrio ishigakensis.
